Galactose metabolism in Permianibacter aggregans

Class: Carbohydrate metabolism. Proteins placed by automatic annotation (unreviewed entries).

Member: UDP-glucose 4-epimerase (EC 5.1.3.2). Genes: EV696_11918 (A0A4R6UFF4)
  UDP-alpha-D-glucose = UDP-alpha-D-galactose [RHEA:22168]
